Prodigiosin biosynthesis in Chlorella ohadii
Subsystem of Chlorella Ohadii GEM (fayazsoleymani/c_ohadii_GEM), a genome-scale metabolic model of Chlorella ohadii. It holds 3 reactions and 12 genes.
The model file names no subsystems; reactions are grouped by the subsystem or pathway that their identifiers have in BiGG, VMH, KEGG or MetaCyc, so a group may be only a fragment of its pathway.

1. R11671
   acetyl-CoA + malonyl-CoA => Dodecanoyl-[acyl-carrier protein]  (mitochondrion)
   Genes: (KAI7841105.1 and KAI7843773.1) or KAI7836863.1 or KAI7835503.1 or KAI7839353.1 or KAI7840079.1 or KAI7840656.1 or KAI7842249.1 or KAI7843055.1

2. R11671_cytoplasm
   Dodecanoyl-[acyl-carrier protein] => acetyl-CoA + malonyl-CoA  (cytoplasm)
   Genes: KAI7846366.1 or KAI7837636.1 or KAI7843551.1

3. R11671_cytoplasm
   acetyl-CoA + malonyl-CoA => Dodecanoyl-[acyl-carrier protein]  (cytoplasm)
   Genes: (KAI7841105.1 and KAI7843773.1) or KAI7846366.1 or KAI7836863.1 or KAI7835503.1 or KAI7837636.1 or KAI7839353.1 or KAI7840079.1 or KAI7840656.1 or KAI7842249.1 or KAI7843055.1 or KAI7843551.1 Closed in the default model.

Genes: KAI7841105.1, KAI7843773.1, KAI7836863.1, KAI7835503.1, KAI7839353.1, KAI7840079.1, KAI7840656.1, KAI7842249.1, KAI7843055.1, KAI7846366.1, KAI7837636.1, KAI7843551.1